Coenzyme metabolism > tetrahydrofolate metabolism > p-aminobenzoate biosynthesis > aminodeoxychorismate lyase
Aquilegia oxysepala, MapMan bin assignment (PLAZA 5.0)

Identifier: 7.5.1.2
Parent bin: Coenzyme metabolism > tetrahydrofolate metabolism > p-aminobenzoate biosynthesis

Genes assigned to this bin (2):
- Aqoxy4G00687
- Aqoxy7G03833
